Organism: Stenotrophomonas ginsengisoli. Proteins placed by automatic annotation (unreviewed entries).

Sub-pathway: 7,8-dihydroneopterin triphosphate from GTP
Step 1 of 1: GTP cyclohydrolase I (EC 3.5.4.16). Genes: folE (ABB30_06650, A0A0R0D6G3)
  GTP + H2O = 7,8-dihydroneopterin 3'-triphosphate + formate + H(+) [RHEA:17473]

Pathway: 7,8-dihydroneopterin triphosphate biosynthesis (cofactor biosynthesis) in Stenotrophomonas ginsengisoli.
